# Solute transport > primary active transport > P-type ATPase superfamily > P5 family > P5-type cation-transporting ATPase (MIA)

Organism: Cardamine hirsuta
Source: MapMan bin assignment (PLAZA 5.0)

Genes assigned to this bin (2):
- CARHR189920
- CARHR190170

Identifier: 24.1.2.5.1
Parent bin: Solute transport > primary active transport > P-type ATPase superfamily > P5 family
